# DNA damage response > nonhomologous end-joining (NHEJ) repair > LIG4-XRCC4 ligase complex

Organism: Trochodendron aralioides
Source: MapMan bin assignment (PLAZA 5.0)

DNA damage response > nonhomologous end-joining (NHEJ) repair > LIG4-XRCC4 ligase complex > DNA ligase component LIG4 (1):
TAR383G0412

DNA damage response > nonhomologous end-joining (NHEJ) repair > LIG4-XRCC4 ligase complex > component XRCC4 (1):
TAR636G2119

Identifier: 14.4.3
Parent bin: DNA damage response > nonhomologous end-joining (NHEJ) repair
Child terms with annotated genes: DNA damage response > nonhomologous end-joining (NHEJ) repair > LIG4-XRCC4 ligase complex > DNA ligase component LIG4 (1); DNA damage response > nonhomologous end-joining (NHEJ) repair > LIG4-XRCC4 ligase complex > component XRCC4 (1)
